UMP biosynthesis via salvage pathway in Ferroacidibacillus organovorans

Class: Pyrimidine metabolism. Proteins placed by automatic annotation (unreviewed entries).

Sub-pathway: UMP from uracil
Step 1 of 1: uracil phosphoribosyltransferase (EC 2.4.2.9). Genes: upp (ATW55_14140, A0A124IVT7), upp (B2M26_05050, A0A162U6Z9)
  UMP + diphosphate = 5-phospho-alpha-D-ribose 1-diphosphate + uracil [RHEA:13017]
